Psychrobacter_glaciei_S33_bc28_testmultiplegenomes (TheMEMOLab/SalmonMicrobialGenomeAtlas_SMGA): Inositol phosphate metabolism
Organism: Psychrobacter glaciei
3 reactions and 1 gene.

1. Myo-Inositol 1-Phosphatase, EC 3.1.3.25
   H2O + 1D-myo-inositol 1-phosphate(2-) → myo-inositol + phosphate  (cytosol)
   Genes: Psychrobacter_glaciei_S33_bc28__testmultiplegenomes.RAST.CDS.2063

2. Myo-Inositol 3-Phosphatase, EC 3.1.3.25
   H2O + 1D-myo-inositol 3-phosphate(2-) → myo-inositol + phosphate  (cytosol)
   Genes: Psychrobacter_glaciei_S33_bc28__testmultiplegenomes.RAST.CDS.2063

3. Myo-Inositol 4-Phosphatase, EC 3.1.3.25
   H2O + 1D-myo-inositol 4-phosphate(2-) → myo-inositol + phosphate  (cytosol)
   Genes: Psychrobacter_glaciei_S33_bc28__testmultiplegenomes.RAST.CDS.2063